MapMan bin: Vesicle trafficking > post-Golgi trafficking > clathrin coated vesicle (CCV) machinery > CCV accessory factor activities > regulatory protein (MTV1)
Species: Saccharum spontaneum
Database: MapMan bin assignment (PLAZA 5.0)
Identifier: 22.3.1.8.3
Parent bin: Vesicle trafficking > post-Golgi trafficking > clathrin coated vesicle (CCV) machinery > CCV accessory factor activities

Genes assigned to this bin (4):
Sspon.03G0024920-1A, Sspon.03G0024920-1P, Sspon.03G0024920-2B, Sspon.03G0024920-3C
